Manes.07G099800 targets
Manihot esculenta, PlantRegMap

Method: promoter motif matches that lie in conserved elements or pass the FunTFBS conservation filter

Targets with a functional binding site (FunTFBS) (26):
Manes.12G061700 Manes.05G184500 Manes.02G012100 Manes.01G145700 Manes.12G001400 Manes.10G110600 Manes.08G072200 Manes.02G161300 Manes.07G143200 Manes.01G272300 Manes.03G063500 Manes.11G091900 Manes.04G028200 Manes.08G112100 Manes.03G177100 Manes.17G045900 Manes.03G105800 Manes.06G163200 Manes.05G148500 Manes.02G082500 Manes.14G087800 Manes.09G140800 Manes.17G085400 Manes.07G005500 Manes.03G121600
Manes.02G056500

Targets with a motif in a conserved element (165):
Manes.01G003100, Manes.01G028300, Manes.01G034100, Manes.01G066300, Manes.01G070900, Manes.01G096000, Manes.01G097800, Manes.01G100500, Manes.01G147400, Manes.01G153900, Manes.01G163700, Manes.01G189900, Manes.01G207700, Manes.01G212600, Manes.01G231500, Manes.01G233200, Manes.01G242200, Manes.02G001400, Manes.02G008900, Manes.02G020500, Manes.02G027000, Manes.02G029300, Manes.02G039500, Manes.02G049600, Manes.02G053500,
Manes.02G055100, Manes.02G077200, Manes.02G078500, Manes.02G095900, Manes.02G104500, Manes.02G105900, Manes.02G112900, Manes.02G121300, Manes.02G131500, Manes.02G135600, Manes.02G151900, Manes.02G161500, Manes.02G203600, Manes.03G008300, Manes.03G042100, Manes.03G044500, Manes.03G084600, Manes.03G133900, Manes.03G141100, Manes.03G169400, Manes.03G195700, Manes.03G196800, Manes.04G076500, Manes.04G119000, Manes.04G119400,
Manes.04G146400, Manes.04G161700, Manes.04G163800, Manes.05G004800, Manes.05G015700, Manes.05G039900, Manes.05G076400, Manes.05G086000, Manes.05G132500, Manes.05G133900, Manes.05G145300, Manes.05G176300, Manes.05G198100, Manes.05G205500, Manes.06G052100, Manes.06G067000, Manes.06G082200, Manes.06G146900, Manes.06G158800, Manes.06G161300, Manes.07G052400, Manes.07G117500, Manes.08G026000, Manes.08G033700, Manes.08G044500,
Manes.08G048500, Manes.08G061900, Manes.08G062000, Manes.08G068100, Manes.08G095800, Manes.08G125500, Manes.08G136300, Manes.08G140100, Manes.08G147400, Manes.08G147500, Manes.08G164200, Manes.08G164600, Manes.09G019200, Manes.09G028500, Manes.09G035400, Manes.09G048700, Manes.09G054700, Manes.09G072200, Manes.09G086600, Manes.09G111400, Manes.09G123300, Manes.09G124200, Manes.09G144500, Manes.09G149800, Manes.09G155200,
Manes.09G166900, Manes.09G167000, Manes.10G007600, Manes.10G090200, Manes.10G108200, Manes.11G010800, Manes.11G017400, Manes.11G032600, Manes.11G038300, Manes.11G049500, Manes.11G062900, Manes.11G087700, Manes.11G096600, Manes.11G131400, Manes.12G015800, Manes.12G029000, Manes.12G058400, Manes.12G076800, Manes.12G083000, Manes.12G109200, Manes.12G109300, Manes.12G125400, Manes.12G129300, Manes.13G001100, Manes.13G013300,
Manes.13G014900, Manes.13G037900, Manes.13G074500, Manes.13G116000, Manes.13G130500, Manes.13G134400, Manes.13G144200, Manes.13G151600, Manes.13G151700, Manes.14G005000, Manes.14G005100, Manes.14G005600, Manes.14G005700, Manes.14G029300, Manes.14G048000, Manes.14G054600, Manes.14G103400, Manes.14G104700, Manes.14G124200, Manes.14G125600, Manes.14G126600, Manes.14G138200, Manes.14G159100, Manes.15G003500, Manes.15G060200,
Manes.15G133000, Manes.16G007000, Manes.16G120900, Manes.16G130000, Manes.17G012000, Manes.17G057600, Manes.17G086300, Manes.18G033000, Manes.18G043800, Manes.18G058800, Manes.18G082100, Manes.18G099700, Manes.18G137600, Manes.S033600, Manes.S089700
